A KEGG organism pathway
Organism: Capnocytophaga gingivalis (Prokaryotes > Bacteria > Bacteroidota > Capnocytophaga)
Projected from a reference pathway through KEGG orthologs, so not all of it need apply to this organism.

[Reactions]
UDP-N-acetyl-alpha-D-glucosamine => UDP-N-acetyl-3-(1-carboxyvinyl)-D-glucosamine. Phosphoenolpyruvate + UDP-N-acetyl-alpha-D-glucosamine <=> UDP-N-acetyl-3-(1-carboxyvinyl)-D-glucosamine + Orthophosphate (R00660, EC 2.5.1.7). Catalysed by UDP-N-acetylglucosamine 1-carboxyvinyltransferase: murA (CGC50_11155).
UDP-N-acetyl-3-(1-carboxyvinyl)-D-glucosamine => UDP-N-acetylmuramate. UDP-N-acetylmuramate + NAD+ <=> UDP-N-acetyl-3-(1-carboxyvinyl)-D-glucosamine + NADH + H+ (R03191, EC 1.3.1.98). Catalysed by UDP-N-acetylmuramate dehydrogenase: CGC50_07935.
UDP-N-acetylmuramate => UDP-N-acetylmuramoyl-L-alanine. ATP + UDP-N-acetylmuramate + L-Alanine <=> ADP + Orthophosphate + UDP-N-acetylmuramoyl-L-alanine (R03193, EC 6.3.2.8). Catalysed by UDP-N-acetylmuramate--alanine ligase: CGC50_08985.
UDP-N-acetylmuramoyl-L-alanine => UDP-N-acetylmuramoyl-L-alanyl-D-glutamate. ATP + UDP-N-acetylmuramoyl-L-alanine + D-Glutamate <=> ADP + Orthophosphate + UDP-N-acetylmuramoyl-L-alanyl-D-glutamate (R02783, EC 6.3.2.9). Catalysed by UDP-N-acetylmuramoylalanine--D-glutamate ligase: murD (CGC50_05605).
UDP-N-acetylmuramoyl-L-alanyl-gamma-D-glutamyl-L-lysine + D-Alanyl-D-alanine => UDPMurNAc(oyl-L-Ala-D-gamma-Glu-L-Lys-D-Ala-D-Ala). ATP + UDP-N-acetylmuramoyl-L-alanyl-gamma-D-glutamyl-L-lysine + D-Alanyl-D-alanine <=> ADP + Orthophosphate + UDPMurNAc(oyl-L-Ala-D-gamma-Glu-L-Lys-D-Ala-D-Ala) (R04573, EC 6.3.2.10). Catalysed by UDP-N-acetylmuramoyl-tripeptide--D-alanyl-D-alanine ligase: CGC50_05930.
UDPMurNAc(oyl-L-Ala-D-gamma-Glu-L-Lys-D-Ala-D-Ala) + di-trans,poly-cis-Undecaprenyl phosphate => MurAc(oyl-L-Ala-D-gamma-Glu-L-Lys-D-Ala-D-Ala)-diphospho-undecaprenol. UDPMurNAc(oyl-L-Ala-D-gamma-Glu-L-Lys-D-Ala-D-Ala) + di-trans,poly-cis-Undecaprenyl phosphate <=> UMP + MurAc(oyl-L-Ala-D-gamma-Glu-L-Lys-D-Ala-D-Ala)-diphospho-undecaprenol (R05629, EC 2.7.8.13). Catalysed by phospho-N-acetylmuramoyl-pentapeptide-transferase: CGC50_05610.
MurAc(oyl-L-Ala-D-gamma-Glu-L-Lys-D-Ala-D-Ala)-diphospho-undecaprenol => Undecaprenyl-diphospho-N-acetylmuramoyl-(N-acetylglucosamine)-L-alanyl-gamma-D-glutamyl-L-lysyl-D-alanyl-D-alanine. MurAc(oyl-L-Ala-D-gamma-Glu-L-Lys-D-Ala-D-Ala)-diphospho-undecaprenol + UDP-N-acetyl-alpha-D-glucosamine <=> Undecaprenyl-diphospho-N-acetylmuramoyl-(N-acetylglucosamine)-L-alanyl-gamma-D-glutamyl-L-lysyl-D-alanyl-D-alanine + UDP (R05662, EC 2.4.1.227). Catalysed by UDP-N-acetylglucosamine--N-acetylmuramyl-(pentapeptide) pyrophosphoryl-undecaprenol N-acetylglucosamine transferase: murG (CGC50_05700).
UDP-N-acetylmuramoyl-L-alanyl-D-glutamate => UDP-N-acetylmuramoyl-L-alanyl-gamma-D-glutamyl-meso-2,6-diaminopimelate. ATP + UDP-N-acetylmuramoyl-L-alanyl-D-glutamate + meso-2,6-Diaminoheptanedioate <=> ADP + Orthophosphate + UDP-N-acetylmuramoyl-L-alanyl-gamma-D-glutamyl-meso-2,6-diaminopimelate (R02788, EC 6.3.2.13). Catalysed by UDP-N-acetylmuramoyl-L-alanyl-D-glutamate--2,6-diaminopimelate ligase: CGC50_05620.
UDP-N-acetylmuramoyl-L-alanyl-gamma-D-glutamyl-meso-2,6-diaminopimelate + D-Alanyl-D-alanine => UDP-N-acetylmuramoyl-L-alanyl-D-glutamyl-6-carboxy-L-lysyl-D-alanyl-D-alanine. ATP + UDP-N-acetylmuramoyl-L-alanyl-gamma-D-glutamyl-meso-2,6-diaminopimelate + D-Alanyl-D-alanine <=> ADP + Orthophosphate + UDP-N-acetylmuramoyl-L-alanyl-D-glutamyl-6-carboxy-L-lysyl-D-alanyl-D-alanine (R04617, EC 6.3.2.10). Catalysed by UDP-N-acetylmuramoyl-tripeptide--D-alanyl-D-alanine ligase: CGC50_05930.
UDP-N-acetylmuramoyl-L-alanyl-D-glutamyl-6-carboxy-L-lysyl-D-alanyl-D-alanine + di-trans,poly-cis-Undecaprenyl phosphate => Undecaprenyl-diphospho-N-acetylmuramoyl-L-alanyl-D-glutamyl-meso-2,6-diaminopimeloyl-D-alanyl-D-alanine. UDP-N-acetylmuramoyl-L-alanyl-D-glutamyl-6-carboxy-L-lysyl-D-alanyl-D-alanine + di-trans,poly-cis-Undecaprenyl phosphate <=> UMP + Undecaprenyl-diphospho-N-acetylmuramoyl-L-alanyl-D-glutamyl-meso-2,6-diaminopimeloyl-D-alanyl-D-alanine (R05630, EC 2.7.8.13). Catalysed by phospho-N-acetylmuramoyl-pentapeptide-transferase: CGC50_05610.
Undecaprenyl-diphospho-N-acetylmuramoyl-L-alanyl-D-glutamyl-meso-2,6-diaminopimeloyl-D-alanyl-D-alanine => Undecaprenyl-diphospho-N-acetylmuramoyl-(N-acetylglucosamine)-L-alanyl-D-glutamyl-meso-2,6-diaminopimeloyl-D-alanyl-D-alanine. Undecaprenyl-diphospho-N-acetylmuramoyl-L-alanyl-D-glutamyl-meso-2,6-diaminopimeloyl-D-alanyl-D-alanine + UDP-N-acetyl-alpha-D-glucosamine <=> Undecaprenyl-diphospho-N-acetylmuramoyl-(N-acetylglucosamine)-L-alanyl-D-glutamyl-meso-2,6-diaminopimeloyl-D-alanyl-D-alanine + UDP (R05032, EC 2.4.1.227). Catalysed by UDP-N-acetylglucosamine--N-acetylmuramyl-(pentapeptide) pyrophosphoryl-undecaprenol N-acetylglucosamine transferase: murG.
UDP-N-acetyl-3-(1-carboxyvinyl)-D-glucosamine => UDP-N-acetylmuramate. UDP-N-acetylmuramate + NADP+ <=> UDP-N-acetyl-3-(1-carboxyvinyl)-D-glucosamine + NADPH + H+ (R03192, EC 1.3.1.98). Catalysed by UDP-N-acetylmuramate dehydrogenase: CGC50_07935.
D-Alanine <=> D-Alanyl-D-alanine. ATP + 2 D-Alanine <=> ADP + Orthophosphate + D-Alanyl-D-alanine (R01150, EC 6.3.2.4). Catalysed by D-alanine-D-alanine ligase: CGC50_07600.
trans,trans-Farnesyl diphosphate => di-trans,poly-cis-Undecaprenyl diphosphate. trans,trans-Farnesyl diphosphate + 8 Isopentenyl diphosphate <=> di-trans,poly-cis-Undecaprenyl diphosphate + 8 Diphosphate (R06447, EC 2.5.1.31). Catalysed by undecaprenyl diphosphate synthase: CGC50_04895.
di-trans,poly-cis-Undecaprenyl diphosphate => di-trans,poly-cis-Undecaprenyl phosphate. di-trans,poly-cis-Undecaprenyl diphosphate + H2O <=> di-trans,poly-cis-Undecaprenyl phosphate + Orthophosphate (R05627, EC 3.6.1.27). Catalysed by undecaprenyl-diphosphatase: CGC50_05395; undecaprenyl-diphosphatase: CGC50_11550, CGC50_03870.

[Other genes on the map]
CGC50_13305: penicillin-binding protein [K05366; EC 2.4.99.28, 3.4.16.4]
pbpC (CGC50_09950): penicillin-binding protein 1C [K05367; EC 2.4.99.28]
mrdA (CGC50_13285): penicillin-binding protein 2 [K05515; EC 3.4.16.4]
CGC50_05625: penicillin-binding protein [K03587; EC 3.4.16.4]

Name of this pathway: Peptidoglycan biosynthesis - Capnocytophaga gingivalis
KEGG pathway cgh00550
Class: Metabolism > Glycan biosynthesis and metabolism
